Polypeptide chain elongation in Lactobacillus acetotolerans

Class: Protein biosynthesis. Proteins placed by automatic annotation (unreviewed entries).

Other members. Genes: efp (LBAT_0632, A0A0D6A2Q6), efp (LBAT_1385, A0A0D6A4Y4)
